KBase model GCF_000317515.1: Riboflavin metabolism
Organism: Allocoleopsis franciscana PCC 7113
9 reactions and 6 genes.
The model file names no subsystems; reactions are grouped by the subsystem or pathway that their identifiers have in BiGG, VMH, KEGG or MetaCyc, so a group may be only a fragment of its pathway.

reaction | equation | compartment | EC | gene rule | PMID
rxn05040_c0: D-ribulose 5-phosphate formate-lyase (L-3,4-dihydroxybutan-2-one 4-phosphate-forming) | D-Ribulose5-phosphate -> Formate + H+ + 3-4-dihydroxy-2-butanone4-phosphate | cytosol | 4.1.99.12 | MIC7113_RS30645 | -
rxn03080_c0: 5-amino-6-(D-ribitylamino)uracil butanedionetransferase | 4--1-D-Ribitylamino-5-aminouracil + 3-4-dihydroxy-2-butanone4-phosphate <-> 2 H2O + Phosphate + H+ + 6-7-Dimethyl-8--1-D-ribityllumazine | cytosol | 2.5.1.78 | MIC7113_RS09165 | -
rxn00048_c0: 6,7-Dimethyl-8-(1-D-ribityl)lumazine:6,7-dimethyl-8-(1-D-ribityl)lumazine 2,3-butanediyltransferase | H+ + 2 6-7-Dimethyl-8--1-D-ribityllumazine -> Riboflavin + 4--1-D-Ribitylamino-5-aminouracil | cytosol | 2.5.1.9 | MIC7113_RS05940 | -
rxn00392_c0: ATP:riboflavin 5'-phosphotransferase | ATP + Riboflavin <-> ADP + FMN + H+ | cytosol | 2.7.1.26 | MIC7113_RS22605 | -
rxn00122_c0: ATP:FMN adenylyltransferase | ATP + FMN -> PPi + FAD | cytosol | 2.7.7.2 | MIC7113_RS22605 | -
rxn00300_c0: GTP 7,8-8,9-dihydrolase (diphosphate-forming) | 3 H2O + GTP -> PPi + Formate + 3 H+ + 2,5-Diamino-6-(5'-phosphoribosylamino)-4-pyrimidineone | cytosol | 3.5.4.25 | MIC7113_RS30645 | -
rxn02475_c0: 2,5-Diamino-6-hydroxy-4-(5-phosphoribosylamino)-pyrimidine 2-aminohydrolase | H2O + H+ + 2,5-Diamino-6-(5'-phosphoribosylamino)-4-pyrimidineone -> NH3 + 5-Amino-6--5-phosphoribosylaminouracil | cytosol | 3.5.4.26 | MIC7113_RS07835 and MIC7113_RS25825 | -
rxn02474_c0: 5-amino-6-(5-phosphoribitylamino)uracil:NADP+ 1'-oxidoreductase | NADP + 5-Amino-6--5-phosphoribitylaminouracil <-> NADPH + H+ + 5-Amino-6--5-phosphoribosylaminouracil | cytosol | 1.1.1.193 | MIC7113_RS07835 and MIC7113_RS25825 | -
rxn05039_c0: pyrimidine phosphatase | H2O + 5-Amino-6--5-phosphoribitylaminouracil -> Phosphate + 4--1-D-Ribitylamino-5-aminouracil | cytosol | 3.1.3.-, 3.1.3.104 | - | -

Genes: MIC7113_RS30645, MIC7113_RS22605, MIC7113_RS09165, MIC7113_RS05940, MIC7113_RS07835, MIC7113_RS25825